Citrate cycle (TCA cycle) in Frankia sp. (strain EAN1pec)
Subsystem of Path2Models BMID000000140588, a genome-scale metabolic model of Frankia sp. (strain EAN1pec). It holds 26 reactions and 61 genes.
The model assigns no subsystems; reactions are grouped by the KEGG pathway of their KEGG reaction, so a group may be only a fragment of its pathway. Arrows are two-way because the pipeline did not curate directions.

- H(+) + oxalatosuccinate(3-) <-> CO(2) + 2-oxoglutarate in the intracellular. oxalosuccinate carboxy-lyase (2-oxoglutarate-forming) (EC 1.1.1.41, 1.1.1.42, 4.1.1.-), encoded by Franean1_4274 or MetaCyc_GHPI_4291_MONOMER.
- 2 H(+) + CO(2) + 2 reduced ferredoxin + succinyl-CoA(5-) <-> CoA + 2 oxidized ferredoxin + 2-oxoglutarate in the intracellular. 2-oxoglutarate:ferredoxin oxidoreductase (decarboxylating) (EC 1.2.7.3), encoded by Franean1_6077 or Franean1_6078 or Franean1_6866 or Franean1_6867 or Franean1_0984 or Franean1_1779 or Franean1_1780 or Franean1_5475 or Franean1_5605 or Franean1_5930.
- 2 H(+) + 2-oxoglutarate + Thiamine diphosphate <-> CO(2) + 3-Carboxy-1-hydroxypropyl-ThPP in the intracellular. R00621 (EC 1.2.4.2), encoded by Franean1_0984 or Franean1_1779 or Franean1_1780 or Franean1_5475 or Franean1_5605 or Franean1_5930 or Franean1_6077 or Franean1_6078 or Franean1_6866 or Franean1_6867.
- [Dihydrolipoyllysine-residue succinyltransferase] S-succinyldihydrolipoyllysine + Thiamine diphosphate <-> 3-Carboxy-1-hydroxypropyl-ThPP + Enzyme N6-(lipoyl)lysine in the intracellular. R03316 (EC 1.2.4.2), encoded by Franean1_0984 or Franean1_1779 or Franean1_1780 or Franean1_5475 or Franean1_5605 or Franean1_5930 or Franean1_6077 or Franean1_6078 or Franean1_6866 or Franean1_6867.
- H(+) + [Dihydrolipoyllysine-residue acetyltransferase] S-acetyldihydrolipoyllysine + Thiamine diphosphate <-> 2-Hydroxyethyl-ThPP + Enzyme N6-(lipoyl)lysine in the intracellular. R03270 (EC 1.2.4.1), encoded by Franean1_1596 or Franean1_1597 or Franean1_1860 or Franean1_2228 or Franean1_2499 or Franean1_3316 or Franean1_3317 or Franean1_4721 or Franean1_4722 or Franean1_7017 or Franean1_7267 or Franean1_7268 or Franean1_1595 or Franean1_1780 or Franean1_5475 or Franean1_5605 or Franean1_5930 or Franean1_7269.
- H(+) + H(+) + pyruvate + Thiamine diphosphate <-> CO(2) + 2-Hydroxyethyl-ThPP in the intracellular. pyruvate:thiamin diphosphate acetaldehydetransferase (decarboxylating) (EC 1.2.4.1, 2.2.1.6, 4.1.1.1), encoded by Franean1_1596 or Franean1_1597 or Franean1_1860 or Franean1_2228 or Franean1_2499 or Franean1_3316 or Franean1_3317 or Franean1_4721 or Franean1_4722 or Franean1_7017 or Franean1_7267 or Franean1_7268 or Franean1_1090 or Franean1_1091 or Franean1_1595 or Franean1_1780 or Franean1_5475 or Franean1_5605 or Franean1_5930 or Franean1_7269 or MetaCyc_GHPI_1879_MONOMER or MetaCyc_GHPI_7052_MONOMER or MetaCyc_GHPI_1613_MONOMER or MetaCyc_GHPI_2520_MONOMER or MetaCyc_GHPI_3332_MONOMER or MetaCyc_GHPI_4737_MONOMER or MetaCyc_GHPI_7303_MONOMER.
- H(+) + oxaloacetate + GTP <-> CO(2) + GDP(2-) + phosphoenolpyruvate in the intracellular. GTP:oxaloacetate carboxy-lyase (adding GTP;phosphoenolpyruvate-forming) (EC 4.1.1.32), encoded by Franean1_0833 or Franean1_4382 or Franean1_6583 or MetaCyc_GHPI_845_MONOMER or MetaCyc_GHPI_4398_MONOMER.
- H(+) + CO(2) + phosphoenolpyruvate + IDP <-> ITP(3-) + oxaloacetate in the intracellular. ITP:oxaloacetate carboxy-lyase (adding ITP; phosphoenolpyruvate-forming) (EC 4.1.1.32, 4.1.1.49), encoded by Franean1_0833 or Franean1_4382 or Franean1_6583.
- H(+) + phosphate + IDP + succinyl-CoA(5-) <-> CoA + succinate(2-) + ITP(3-) in the intracellular. Succinate:CoA ligase (IDP-forming) (EC 6.2.1.4), encoded by Franean1_5979 or Franean1_5980.
- ADP + phosphate + succinyl-CoA(5-) <-> CoA + succinate(2-) + ATP in the intracellular. Succinate:CoA ligase (ADP-forming) (EC 6.2.1.4, 6.2.1.5), encoded by Franean1_5979 or Franean1_5980.
- H(+) + CoA + succinate(2-) + GTP <-> GDP(2-) + phosphate + succinyl-CoA(5-) in the intracellular. Succinate:CoA ligase (GDP-forming) (EC 6.2.1.4), encoded by Franean1_5979 or Franean1_5980.
- dihydrolipoylprotein + succinyl-CoA(5-) <-> CoA + [Dihydrolipoyllysine-residue succinyltransferase] S-succinyldihydrolipoyllysine in the intracellular. succinyl-CoA:enzyme N6-(dihydrolipoyl)lysine S-succinyltransferase (EC 2.3.1.61), encoded by Franean1_1779 or Franean1_0984 or Franean1_1780 or Franean1_5475 or Franean1_5605 or Franean1_5930 or Franean1_6077 or Franean1_6078 or Franean1_6866 or Franean1_6867.
- succinate(2-) + Ubiquinone <-> Ubiquinol + fumarate(2-) in the intracellular. Succinate:ubiquinone oxidoreductase (EC 1.3.5.1), encoded by Franean1_1276 or Franean1_1277 or Franean1_1278.
- H2O + fumarate(2-) <-> (S)-malate in the intracellular. (S)-malate hydro-lyase (fumarate-forming) (EC 4.2.1.2), encoded by Franean1_0844 or MetaCyc_GHPI_856_MONOMER.
- H(+) + NADH(2-) + oxaloacetate <-> NAD(+) + (S)-malate in the intracellular. (S)-malate:NAD+ oxidoreductase (EC 1.1.1.299, 1.1.1.37, 1.1.1.38), encoded by Franean1_5970 or MetaCyc_GHPI_6025_MONOMER.
- H(+) + NADH(2-) + Enzyme N6-(lipoyl)lysine <-> dihydrolipoylprotein + NAD(+) in the intracellular. enzyme N6-(dihydrolipoyl)lysine:NAD+ oxidoreductase (EC 1.8.1.4), encoded by Franean1_1780 or Franean1_5475 or Franean1_5605 or Franean1_5930 or Franean1_0984 or Franean1_1779 or Franean1_6077 or Franean1_6078 or Franean1_6866 or Franean1_6867 or Franean1_1595 or Franean1_1596 or Franean1_1597 or Franean1_1860 or Franean1_2228 or Franean1_2499 or Franean1_3316 or Franean1_3317 or Franean1_4721 or Franean1_4722 or Franean1_7017 or Franean1_7267 or Franean1_7268 or Franean1_7269.
- dihydrolipoylprotein + acetyl-CoA(4-) <-> CoA + [Dihydrolipoyllysine-residue acetyltransferase] S-acetyldihydrolipoyllysine in the intracellular. acetyl-CoA:enzyme N6-(dihydrolipoyl)lysine S-acetyltransferase (EC 2.3.1.12), encoded by Franean1_1595 or Franean1_7269 or Franean1_1596 or Franean1_1597 or Franean1_1780 or Franean1_1860 or Franean1_2228 or Franean1_2499 or Franean1_3316 or Franean1_3317 or Franean1_4721 or Franean1_4722 or Franean1_5475 or Franean1_5605 or Franean1_5930 or Franean1_7017 or Franean1_7267 or Franean1_7268.
- NAD(+) + isocitrate(3-) <-> NADH(2-) + CO(2) + 2-oxoglutarate in the intracellular. Isocitrate:NAD+ oxidoreductase (decarboxylating) (EC 1.1.1.286, 1.1.1.41), encoded by Franean1_4274.
- H(+) + CO(2) + reduced ferredoxin + acetyl-CoA(4-) <-> CoA + oxidized ferredoxin + pyruvate in the intracellular. pyruvate:ferredoxin 2-oxidoreductase (CoA-acetylating) (EC 1.2.7.-, 1.2.7.1), encoded by Franean1_1595 or Franean1_1596 or Franean1_1597 or Franean1_1780 or Franean1_1860 or Franean1_2228 or Franean1_2499 or Franean1_3316 or Franean1_3317 or Franean1_4721 or Franean1_4722 or Franean1_5475 or Franean1_5605 or Franean1_5930 or Franean1_7017 or Franean1_7267 or Franean1_7268 or Franean1_7269.
- pyruvate + ATP + bicarbonate <-> H(+) + oxaloacetate + ADP + phosphate in the intracellular. Pyruvate:carbon-dioxide ligase (ADP-forming) (EC 6.4.1.1), encoded by Franean1_6501 or MetaCyc_GHPI_6535_MONOMER.
- H2O + acetyl-CoA(4-) + oxaloacetate <-> H(+) + CoA + citrate in the intracellular. acetyl-CoA:oxaloacetate C-acetyltransferase (thioester-hydrolysing) (EC 2.3.3.1, 2.3.3.3, 4.1.3.7), encoded by Franean1_7227 or Franean1_7229 or Franean1_3913 or Franean1_4030 or Franean1_4534 or Franean1_6909 or MetaCyc_GHPI_7263_MONOMER or MetaCyc_GHPI_7265_MONOMER.
- H2O + cis-aconitate(3-) <-> citrate in the intracellular. citrate hydro-lyase (cis-aconitate-forming) (EC 4.2.1.3, 4.2.1.4), encoded by Franean1_2167 or MetaCyc_GHPI_2188_MONOMER.
- CoA + citrate + ATP <-> acetyl-CoA(4-) + oxaloacetate + ADP + phosphate in the intracellular. acetyl-CoA:oxaloacetate C-acetyltransferase [(pro-S)-carboxymethyl-forming, ADP-phosphorylating] (EC 2.3.3.8, 4.1.3.6), encoded by Franean1_7227 or Franean1_7229 or Franean1_3913 or Franean1_4030 or Franean1_4534 or Franean1_6909.
- CO(2) + ADP + phosphoenolpyruvate <-> ATP + oxaloacetate in the intracellular. ATP:oxaloacetate carboxy-lyase (transphosphorylating;phosphoenolpyruvate-forming) (EC 4.1.1.49), encoded by Franean1_0833 or Franean1_4382 or Franean1_6583.
- H(+) + oxalatosuccinate(3-) + NADPH <-> NADP(+) + isocitrate(3-) in the intracellular. Isocitrate:NADP+ oxidoreductase (EC 1.1.1.42), encoded by Franean1_4274.
- H2O + cis-aconitate(3-) <-> isocitrate(3-) in the intracellular. isocitrate hydro-lyase (cis-aconitate-forming) (EC 4.2.1.3), encoded by Franean1_2167.